# Sulfur relay system - Lapidilactobacillus dextrinicus
KEGG pathway ldx04122
Organism: Lapidilactobacillus dextrinicus (Prokaryotes > Bacteria > Bacilli > Lapidilactobacillus)
Derived from the reference map by orthology, which does not show that the pathway is active here.
Only part of this genome's gene assignments is listed here.
Class: Genetic Information Processing > Folding, sorting and degradation

## Interactions and regulation (reference wiring, genes placed by orthology)
- Key: -> activation, -| inhibition, => induced expression, =| repressed expression, --- binding, -+- dissociation, ..> indirect effect, -/- lost interaction, ... state change.
- LH506_01870 [iscS]/LH506_07670 [iscS] -> thiI

## Genes
- mnmA (LH506_07660): tRNA 2-thiouridine(34) synthase MnmA [K00566; EC 2.8.1.13]
- thiI (LH506_01875): tRNA 4-thiouridine(8) synthase ThiI [K03151; EC 2.8.1.4]
- LH506_01870: cysteine desulfurase [K04487; EC 2.8.1.7]
- LH506_07670: cysteine desulfurase [K04487; EC 2.8.1.7]
